Tetrahydrofolate biosynthesis in Micropruina glycogenica

Class: Cofactor biosynthesis. Proteins placed by automatic annotation (unreviewed entries).

Sub-pathway: 2-amino-4-hydroxy-6-hydroxymethyl-7,8-dihydropteridine diphosphate from 7,8-dihydroneopterin triphosphate
Step 3 of 4: dihydroneopterin aldolase (EC 4.1.2.25). Genes: folB (MPLG2_3663, A0A2N9JM83)
  7,8-dihydroneopterin = 6-hydroxymethyl-7,8-dihydropterin + glycolaldehyde [RHEA:10540]
Step 4 of 4: 2-amino-4-hydroxy-6-hydroxymethyldihydropteridine diphosphokinase (EC 2.7.6.3). Genes: folK (MPLG2_3664, A0A2N9JKY2)
  6-hydroxymethyl-7,8-dihydropterin + ATP = (7,8-dihydropterin-6-yl)methyl diphosphate + AMP + H(+) [RHEA:11412]

Sub-pathway: 7,8-dihydrofolate from 2-amino-4-hydroxy-6-hydroxymethyl-7,8-dihydropteridine diphosphate and 4-aminobenzoate
Step 1 of 2: dihydropteroate synthase (EC 2.5.1.15). Genes: folP (MPLG2_3662, A0A2N9JM84)
  (7,8-dihydropterin-6-yl)methyl diphosphate + 4-aminobenzoate = 7,8-dihydropteroate + diphosphate [RHEA:19949]

Sub-pathway: 5,6,7,8-tetrahydrofolate from 7,8-dihydrofolate
Step 1 of 1: dihydrofolate reductase (EC 1.5.1.3). Genes: MPLG2_0443 (A0A2N9JD79)
  (6S)-5,6,7,8-tetrahydrofolate + NADP(+) = 7,8-dihydrofolate + NADPH + H(+) [RHEA:15009]
